Valine, leucine and isoleucine biosynthesis - Polaribacter batillariae
KEGG pathway pbat00290
Organism: Polaribacter batillariae (Prokaryotes > Bacteria > Bacteroidota > Polaribacter)
Projected from a reference pathway through KEGG orthologs, so not all of it need apply to this organism.
Class: Metabolism > Amino acid metabolism

## Isoleucine biosynthesis, pyruvate => 2-oxobutanoate (module M00535, complete in this genome)
1) Pyruvate => (R)-2-Methylmalate. Acetyl-CoA + Pyruvate + H2O <=> (R)-2-Methylmalate + CoA (R07399, EC 2.3.3.21). Catalysed by (R)-citramalate synthase: JL193_02830.
2) (R)-2-Methylmalate => 2-Methylmaleate. (R)-2-Methylmalate <=> 2-Methylmaleate + H2O (R03896, EC 4.2.1.35). Catalysed by 3-isopropylmalate/(R)-2-methylmalate dehydratase large subunit: leuC (JL193_02840); 3-isopropylmalate/(R)-2-methylmalate dehydratase small subunit: leuD (JL193_02835).
3) 2-Methylmaleate => D-erythro-3-Methylmalate. 2-Methylmaleate + H2O <=> D-erythro-3-Methylmalate (R03898, EC 4.2.1.35). Catalysed by 3-isopropylmalate/(R)-2-methylmalate dehydratase large subunit: leuC; 3-isopropylmalate/(R)-2-methylmalate dehydratase small subunit: leuD.
4) D-erythro-3-Methylmalate => 2-Oxobutanoate. 2-Oxobutanoate + CO2 + NADH + H+ <=> D-erythro-3-Methylmalate + NAD+ (R00994, EC 1.1.1.85). Catalysed by 3-isopropylmalate dehydrogenase: leuB (JL193_02825), leuB (JL193_06660).

## Leucine biosynthesis, 2-oxoisovalerate => 2-oxoisocaproate (module M00432, complete in this genome)
1) 3-Methyl-2-oxobutanoic acid + Acetyl-CoA => alpha-Isopropylmalate. alpha-Isopropylmalate + CoA <=> Acetyl-CoA + 3-Methyl-2-oxobutanoic acid + H2O (R01213, EC 2.3.3.13). Catalysed by 2-isopropylmalate synthase: JL193_06665.
2) alpha-Isopropylmalate <=> (2R,3S)-3-Isopropylmalate. alpha-Isopropylmalate <=> 2-Isopropylmaleate + H2O (R03968, EC 4.2.1.33). Catalysed by 3-isopropylmalate/(R)-2-methylmalate dehydratase large subunit: leuC; 3-isopropylmalate/(R)-2-methylmalate dehydratase small subunit: leuD. Then: (2R,3S)-3-Isopropylmalate <=> 2-Isopropylmaleate + H2O (R04001, EC 4.2.1.33). Catalysed by 3-isopropylmalate/(R)-2-methylmalate dehydratase large subunit: leuC; 3-isopropylmalate/(R)-2-methylmalate dehydratase small subunit: leuD.
3) (2R,3S)-3-Isopropylmalate => 4-Methyl-2-oxopentanoate. (2R,3S)-3-Isopropylmalate + NAD+ <=> (2S)-2-Isopropyl-3-oxosuccinate + NADH + H+ (R04426, EC 1.1.1.85). Catalysed by 3-isopropylmalate dehydrogenase: leuB. Then: 4-Methyl-2-oxopentanoate + CO2 <=> (2S)-2-Isopropyl-3-oxosuccinate (R01652). Non-enzymatic.

## Valine/isoleucine biosynthesis, pyruvate => valine / 2-oxobutanoate => isoleucine (module M00019, partly present)
1) Pyruvate => (S)-2-Acetolactate. (S)-2-Acetolactate + CO2 <=> 2 Pyruvate (R00226, EC 2.2.1.6). Catalysed by acetolactate synthase I/III small subunit: ilvN (JL193_06645).
2) (S)-2-Acetolactate <=> 3-Hydroxy-3-methyl-2-oxobutanoic acid (R05071, EC 1.1.1.86). Catalysed by ketol-acid reductoisomerase: ilvC (JL193_06640).
3) 3-Hydroxy-3-methyl-2-oxobutanoic acid <=> (R)-2,3-Dihydroxy-3-methylbutanoate. (R)-2,3-Dihydroxy-3-methylbutanoate + NADP+ <=> 3-Hydroxy-3-methyl-2-oxobutanoic acid + NADPH + H+ (R04440, EC 1.1.1.86). Catalysed by ketol-acid reductoisomerase: ilvC.
Alternative to steps 2-3: (S)-2-Acetolactate => (R)-2,3-Dihydroxy-3-methylbutanoate. (R)-2,3-Dihydroxy-3-methylbutanoate + NADP+ <=> (S)-2-Acetolactate + NADPH + H+ (R04439, EC 1.1.1.86). Catalysed by ketol-acid reductoisomerase: ilvC.
4) (R)-2,3-Dihydroxy-3-methylbutanoate => 3-Methyl-2-oxobutanoic acid. (R)-2,3-Dihydroxy-3-methylbutanoate <=> 3-Methyl-2-oxobutanoic acid + H2O (R04441, EC 4.2.1.9). Catalysed by dihydroxy-acid dehydratase: ilvD (JL193_06655).
5) 3-Methyl-2-oxobutanoic acid => L-Valine. L-Valine + 2-Oxoglutarate <=> 3-Methyl-2-oxobutanoic acid + L-Glutamate (R01214, EC 2.6.1.42). Catalysed by branched-chain amino acid aminotransferase: JL193_03585, JL193_06440.
6) New starting compound: 2-Oxobutanoate => (S)-2-Aceto-2-hydroxybutanoate. Pyruvate + 2-Oxobutanoate <=> (S)-2-Aceto-2-hydroxybutanoate + CO2 (R08648, EC 2.2.1.6). Catalysed by acetolactate synthase I/III small subunit: ilvN.
7) (S)-2-Aceto-2-hydroxybutanoate <=> (R)-3-Hydroxy-3-methyl-2-oxopentanoate (R05069, EC 1.1.1.86). Catalysed by ketol-acid reductoisomerase: ilvC.
8) (R)-3-Hydroxy-3-methyl-2-oxopentanoate <=> (R)-2,3-Dihydroxy-3-methylpentanoate. (R)-2,3-Dihydroxy-3-methylpentanoate + NADP+ <=> (R)-3-Hydroxy-3-methyl-2-oxopentanoate + NADPH + H+ (R05068, EC 1.1.1.86). Catalysed by ketol-acid reductoisomerase: ilvC.
9) (R)-2,3-Dihydroxy-3-methylpentanoate => (S)-3-Methyl-2-oxopentanoic acid. (R)-2,3-Dihydroxy-3-methylpentanoate <=> (S)-3-Methyl-2-oxopentanoic acid + H2O (R05070, EC 4.2.1.9). Catalysed by dihydroxy-acid dehydratase: ilvD.
10) (S)-3-Methyl-2-oxopentanoic acid => L-Isoleucine. L-Isoleucine + 2-Oxoglutarate <=> (S)-3-Methyl-2-oxopentanoic acid + L-Glutamate (R02199, EC 2.6.1.42). Catalysed by branched-chain amino acid aminotransferase: JL193_03585, JL193_06440.

## Further reactions
L-Threonine => 2-Oxobutanoate. L-Threonine <=> 2-Oxobutanoate + Ammonia (R00996, EC 4.3.1.19). Catalysed by threonine dehydratase: ilvA (JL193_06635).
L-Leucine <=> 4-Methyl-2-oxopentanoate. L-Leucine + 2-Oxoglutarate <=> 4-Methyl-2-oxopentanoate + L-Glutamate (R01090, EC 2.6.1.42). Catalysed by branched-chain amino acid aminotransferase: JL193_03585, JL193_06440.

## Compounds on the reference map, across all species
Pyruvate; Acetyl-CoA; 2-Oxobutanoate; L-Leucine; 3-Methyl-2-oxobutanoic acid; L-Valine; L-Threonine; 4-Methyl-2-oxopentanoate; L-Isoleucine; (S)-3-Methyl-2-oxopentanoic acid; 2-Methylmaleate; alpha-Isopropylmalate; (R)-2-Methylmalate; 2-Isopropylmaleate; 3-Hydroxy-3-methyl-2-oxobutanoic acid; (2S)-2-Isopropyl-3-oxosuccinate; (R)-2,3-Dihydroxy-3-methylbutanoate; (2R,3S)-3-Isopropylmalate; (S)-2-Aceto-2-hydroxybutanoate; (R)-2,3-Dihydroxy-3-methylpentanoate; (S)-2-Acetolactate; D-erythro-3-Methylmalate; (R)-3-Hydroxy-3-methyl-2-oxopentanoate

## Modules complete in this genome
Isoleucine biosynthesis, pyruvate => 2-oxobutanoate (M00535)
Leucine biosynthesis, 2-oxoisovalerate => 2-oxoisocaproate (M00432)

## Related pathways
Glycine, serine and threonine metabolism; Valine, leucine and isoleucine degradation; Pyruvate metabolism
